Histidine metabolism in Nocardia arthritidis NBRC 100137
Subsystem of EMBL GEMs Nocardia arthritidis NBRC 100137, a genome-scale metabolic model of Nocardia arthritidis NBRC 100137. It holds 11 reactions and 14 genes.
The model file names no subsystems; reactions are grouped by the subsystem or pathway that their identifiers have in BiGG, VMH, KEGG or MetaCyc, so a group may be only a fragment of its pathway.

reaction | equation | compartment | EC | gene rule | PMID
Allantoate amidinohydrolase  reversible | Allantoate + H2O ⇌ (-)-Ureidoglycolate + Urea | cytosol | 3.5.3.4 | WP_063049659.1 | -
Phosphoribosylpyrophosphate synthetase | ATP + Alpha-D-Ribose 5-phosphate ⇌ AMP + H+ + 5-Phospho-alpha-D-ribose 1-diphosphate | cytosol | 2.7.6.1 | WP_063052573.1 or WP_063053948.1 | -
ATP phosphoribosyltransferase | ATP + 5-Phospho-alpha-D-ribose 1-diphosphate → Diphosphate + 1-(5-Phosphoribosyl)-ATP | cytosol | 2.4.2.17 | WP_040867212.1 | -
Phosphoribosyl-ATP pyrophosphatase | H2O + 1-(5-Phosphoribosyl)-ATP → H+ + Diphosphate + 1-(5-Phosphoribosyl)-AMP | cytosol | 3.6.1.31 | WP_039798430.1 | -
Phosphoribosyl-AMP cyclohydrolase | H2O + 1-(5-Phosphoribosyl)-AMP → 1-(5-Phosphoribosyl)-5-[(5-phosphoribosylamino)methylideneamino]imidazole-4-carboxamide | cytosol | 3.5.4.19 | WP_063050533.1 | -
1-(5-phosphoribosyl)-5-[(5-phosphoribosylamino)methylideneamino)imidazole-4-carboxamide isomerase | 1-(5-Phosphoribosyl)-5-[(5-phosphoribosylamino)methylideneamino]imidazole-4-carboxamide ⇌ 5-[(5-phospho-1-deoxyribulos-1-ylamino)methylideneamino]-1-(5-phosphoribosyl)imidazole-4-carboxamide | cytosol | 5.3.1.16 | WP_062970890.1 | -
Imidazole-glycerol-3-phosphate synthase | L-Glutamine + 5-[(5-phospho-1-deoxyribulos-1-ylamino)methylideneamino]-1-(5-phosphoribosyl)imidazole-4-carboxamide → 5-Amino-1-(5-Phospho-D-ribosyl)imidazole-4-carboxamide + D-erythro-1-(Imidazol-4-yl)glycerol 3-phosphate + L-Glutamate + H+ | cytosol | 4.1.3.- | WP_063050534.1 | -
Imidazoleglycerol-phosphate dehydratase | D-erythro-1-(Imidazol-4-yl)glycerol 3-phosphate → H2O + 3-(Imidazol-4-yl)-2-oxopropyl phosphate | cytosol | 4.2.1.19 | WP_040866019.1 | -
Histidinol-phosphate transaminase | L-Glutamate + 3-(Imidazol-4-yl)-2-oxopropyl phosphate → 2-Oxoglutarate + L-Histidinol phosphate | cytosol | 2.6.1.9 | WP_063048302.1 or WP_063049072.1 or WP_063050541.1 | -
Histidinol-phosphatase | H2O + L-Histidinol phosphate → L-Histidinol + Phosphate | cytosol | 3.1.3.15 | WP_063048704.1 | -
Histidinol dehydrogenase | H2O + L-Histidinol + 2 NAD+ → 3 H+ + L-Histidine + 2 NADH | cytosol | 1.1.1.23 | WP_063050542.1 | -